Quorum sensing - Caldimicrobium thiodismutans
KEGG pathway cthi02024
Organism: Caldimicrobium thiodismutans (Prokaryotes > Bacteria > Thermodesulfobacteriota > Caldimicrobium)
Genes are placed on KEGG's reference pathway by orthology. The organism may not use every step.
Class: Cellular Processes > Cellular community - prokaryotes

[Genes]
  THC_0994: anthranilate synthase subunit I [K01657; EC 4.1.3.27]
  THC_0993: anthranilate synthase component II [K01658; EC 4.1.3.27]
  THC_1469: ABC transporter substrate-binding protein [K01999]
  THC_1468: ABC transporter permease [K01997]
  THC_1467: branched-chain amino acid ABC transporter permease [K01998]
  THC_1466: branched-chain amino acid ABC transporter ATP-binding protein [K01995]
  THC_1465: amino acid ABC transporter ATPase [K01996]
  THC_1132: DeoR faimly transcriptional regulator [K11752; EC 3.5.4.26, 1.1.1.193]
  THC_0508: peptide-binding protein [K02035]
  THC_0814: diguanylate cyclase [K02033]
  THC_0813: peptide ABC transporter permease [K02034]
  THC_1822: peptide ABC transporter ATP-binding protein [K02031]
  THC_1806: preprotein translocase subunit YajC [K03217]
  THC_1578: preprotein translocase subunit SecF [K12257]
  THC_0122: preprotein translocase subunit SecE [K03073]
  THC_0818: preprotein translocase subunit SecG [K03075]
  THC_1698: preprotein translocase subunit SecY [K03076]
  THC_1772: preprotein translocase subunit YajC [K03210]
  THC_1284: preprotein translocase subunit SecA [K03070; EC 7.4.2.8]
  THC_1065: signal recognition particle-docking protein FtsY [K03110]
  THC_1026: signal recognition particle protein [K03106; EC 3.6.5.4]
